One subsystem of Path2Models BMID000000141145, a genome-scale metabolic model of Tetrahymena thermophila (strain SB210): 30 reactions and 34 genes.
The model assigns no subsystems; reactions are grouped by the KEGG pathway of their KEGG reaction, so a group may be only a fragment of its pathway. Arrows are two-way because the pipeline did not curate directions.

1. succinyl-CoA:acetoacetate CoA-transferase, EC 2.8.3.5
   acetoacetate + succinyl-CoA(5-) ⇌ acetoacetyl-CoA(4-) + succinate(2-)  (intracellular)
   Genes: TTHERM_00147510 or TTHERM_00442180

2. Acetyl-CoA:acetyl-CoA C-acetyltransferase, EC 2.3.1.16, 2.3.1.9
   CoA + acetoacetyl-CoA(4-) ⇌ 2 acetyl-CoA(4-)  (intracellular)
   Genes: TTHERM_00091590 or TTHERM_00277470 or TTHERM_00926980

3. acetyl-CoA:acetoacetyl-CoA C-acetyltransferase (thioester-hydrolysing, carboxymethyl-forming), EC 2.3.3.10, 4.1.3.5
   H(+) + CoA + (3S)-3-hydroxy-3-methylglutaryl-CoA(5-) ⇌ acetoacetyl-CoA(4-) + H2O + acetyl-CoA(4-)  (intracellular)
   Genes: TTHERM_00691190

4. (S)-3-hydroxy-3-methylglutaryl-CoA acetoacetate-lyase (acetyl-CoA-forming), EC 4.1.3.4
   acetoacetate + acetyl-CoA(4-) ⇌ (3S)-3-hydroxy-3-methylglutaryl-CoA(5-)  (intracellular)
   Genes: TTHERM_00686100

5. acetyl-CoA:propanoyl-CoA 2-C-acetyltransferase, EC 2.3.1.16, 2.3.1.9
   CoA + 2-methylacetoacetyl-CoA(4-) ⇌ acetyl-CoA(4-) + propionyl-CoA(4-)  (intracellular)
   Genes: TTHERM_00899460

6. (S)-Methylmalonate semialdehyde:NAD+ oxidoreductase (CoA-propanoylating), EC 1.2.1.27
   CoA + NAD(+) + (S)-methylmalonate semialdehyde ⇌ NADH(2-) + CO(2) + propionyl-CoA(4-)  (intracellular)
   Genes: TTHERM_00299840

7. R07603, EC 1.2.4.4
   2 H(+) + (S)-3-methyl-2-oxovalerate + Thiamine diphosphate ⇌ CO(2) + 2-Methyl-1-hydroxybutyl-TPP  (intracellular)
   Genes: TTHERM_00325580 or TTHERM_00704010 or TTHERM_00043870 or TTHERM_00794540

8. R07604, EC 1.2.4.4
   H(+) + [Dihydrolipoyllysine-residue (2-methylpropanoyl)transferase] S-(2-methylbutanoyl)dihydrolipoyllysine + Thiamine diphosphate ⇌ 2-Methyl-1-hydroxybutyl-TPP + Enzyme N6-(lipoyl)lysine  (intracellular)
   Genes: TTHERM_00325580 or TTHERM_00704010 or TTHERM_00043870 or TTHERM_00794540

9. enzyme N6-(dihydrolipoyl)lysine:NAD+ oxidoreductase, EC 1.8.1.4
   H(+) + NADH(2-) + Enzyme N6-(lipoyl)lysine ⇌ dihydrolipoylprotein + NAD(+)  (intracellular)
   Genes: TTHERM_00043870 or TTHERM_00105450 or TTHERM_00193640 or TTHERM_00268070 or TTHERM_00954380 or TTHERM_00325580 or TTHERM_00704010 or TTHERM_00794540 or TTHERM_00193230 or TTHERM_00530750 or TTHERM_00784570 or TTHERM_00979780

10. (S)-2-methylbutanoyl-CoA:enzyme N6-(dihydrolipoyl)lysine S-(2-methylbutanoyl)transferase, EC 2.3.1.168
   dihydrolipoylprotein + 2-methylbutanoyl-CoA ⇌ CoA + [Dihydrolipoyllysine-residue (2-methylpropanoyl)transferase] S-(2-methylbutanoyl)dihydrolipoyllysine  (intracellular)
   Genes: TTHERM_00794540 or TTHERM_00043870 or TTHERM_00325580 or TTHERM_00704010

11. 2-methylpropanoyl-CoA:enzyme N6-(dihydrolipoyl)lysine S-(2-methylpropanoyl)transferase, EC 2.3.1.168
   dihydrolipoylprotein + isobutyryl-CoA ⇌ CoA + [Dihydrolipoyllysine-residue (2-methylpropanoyl)transferase] S-(2-methylpropanoyl)dihydrolipoyllysine  (intracellular)
   Genes: TTHERM_00794540

12. R07600, EC 1.2.4.4
   H(+) + [Dihydrolipoyllysine-residue (2-methylpropanoyl)transferase] S-(2-methylpropanoyl)dihydrolipoyllysine + Thiamine diphosphate ⇌ 2-Methyl-1-hydroxypropyl-TPP + Enzyme N6-(lipoyl)lysine  (intracellular)
   Genes: TTHERM_00325580 or TTHERM_00704010

13. R07599, EC 1.2.4.4
   2 H(+) + 3-methyl-2-oxobutanoate + Thiamine diphosphate ⇌ CO(2) + 2-Methyl-1-hydroxypropyl-TPP  (intracellular)
   Genes: TTHERM_00325580 or TTHERM_00704010

14. R07601, EC 1.2.4.4
   2 H(+) + 4-methyl-2-oxopentanoate + Thiamine diphosphate ⇌ CO(2) + 3-Methyl-1-hydroxybutyl-TPP  (intracellular)
   Genes: TTHERM_00325580 or TTHERM_00704010

15. R07602, EC 1.2.4.4
   H(+) + [Dihydrolipoyllysine-residue (2-methylpropanoyl)transferase] S-(3-methylbutanoyl)dihydrolipoyllysine + Thiamine diphosphate ⇌ 3-Methyl-1-hydroxybutyl-TPP + Enzyme N6-(lipoyl)lysine  (intracellular)
   Genes: TTHERM_00325580 or TTHERM_00704010

16. 3-methylbutanoyl-CoA:enzyme N6-(dihydrolipoyl)lysine S-(3-methylbutanoyl)transferase, EC 2.3.1.168
   dihydrolipoylprotein + isovaleryl-CoA ⇌ CoA + [Dihydrolipoyllysine-residue (2-methylpropanoyl)transferase] S-(3-methylbutanoyl)dihydrolipoyllysine  (intracellular)
   Genes: TTHERM_00794540

17. 3-Hydroxy-2-methylpropanoate:NAD+ oxidoreductase, EC 1.1.1.31, 1.1.1.35
   3-hydroxy-2-isobutyrate + NAD(+) ⇌ H(+) + NADH(2-) + (S)-methylmalonate semialdehyde  (intracellular)
   Genes: TTHERM_00016060 or TTHERM_00085280 or TTHERM_00085290 or TTHERM_00085300 or TTHERM_00085310 or TTHERM_01123840

18. (S)-Methylmalonate semialdehyde:NAD+ oxidoreductase, EC 1.2.1.3
   H2O + NAD(+) + (S)-methylmalonate semialdehyde ⇌ 2 H(+) + NADH(2-) + methylmalonate(2-)  (intracellular)
   Genes: TTHERM_00405530 or TTHERM_00530250 or TTHERM_00678220

19. (2S,3S)-3-hydroxy-2-methylbutanoyl-CoA:NAD+ oxidoreductase, EC 1.1.1.178, 1.1.1.35
   H(+) + NADH(2-) + 2-methylacetoacetyl-CoA(4-) ⇌ (2S,3S)-3-hydroxy-2-methylbutanoyl-CoA(4-) + NAD(+)  (intracellular)
   Genes: TTHERM_00016060 or TTHERM_00085280 or TTHERM_00085290 or TTHERM_00085300 or TTHERM_00085310

20. (2S,3S)-3-Hydroxy-2-methylbutanoyl-CoA hydro-liase, EC 4.2.1.17
   H2O + 2-methylbut-2-enoyl-CoA ⇌ (2S,3S)-3-hydroxy-2-methylbutanoyl-CoA(4-)  (intracellular)
   Genes: TTHERM_00055990

21. L-leucine:NAD+ oxidoreductase (deaminating), EC 1.4.1.9
   H(+) + NADH(2-) + NH4(+) + 4-methyl-2-oxopentanoate ⇌ L-leucine zwitterion + H2O + NAD(+)  (intracellular)
   Genes: TTHERM_00765280

22. L-Leucine:2-oxoglutarate aminotransferase, EC 2.6.1.42, 2.6.1.6, 2.6.1.67
   4-methyl-2-oxopentanoate + L-glutamate ⇌ L-leucine zwitterion + 2-oxoglutarate  (intracellular)
   Genes: TTHERM_00765280

23. L-Valine:2-oxoglutarate aminotransferase, EC 2.6.1.42, 2.6.1.6
   3-methyl-2-oxobutanoate + L-glutamate ⇌ L-valine zwitterion + 2-oxoglutarate  (intracellular)
   Genes: TTHERM_00765280

24. L-Isoleucine:2-oxoglutarate aminotransferase, EC 2.6.1.42, 2.6.1.67
   2-oxoglutarate + L-isoleucine zwitterion ⇌ (S)-3-methyl-2-oxovalerate + L-glutamate  (intracellular)
   Genes: TTHERM_00765280

25. L-Isoleucine:oxygen oxidoreductase (deaminating), EC 1.4.3.2
   H2O + L-isoleucine zwitterion + dioxygen ⇌ NH4(+) + hydrogen peroxide + (S)-3-methyl-2-oxovalerate  (intracellular)
   Genes: TTHERM_00765280

26. L-Valine:NAD+ oxidoreductase(deaminating), EC 1.4.1.23, 1.4.1.9
   H(+) + NADH(2-) + NH4(+) + 3-methyl-2-oxobutanoate ⇌ L-valine zwitterion + H2O + NAD(+)  (intracellular)
   Genes: TTHERM_00765280

27. 3-Methylcrotonoyl-CoA:carbon-dioxide ligase (ADP-forming), EC 6.4.1.4
   H(+) + ADP + phosphate + 3-methylglutaconyl-CoA ⇌ ATP + 3-methylbut-2-enoyl-CoA + bicarbonate  (intracellular)
   Genes: TTHERM_00502240

28. 3-Hydroxyisopentyl-CoA hydro-lyase, EC 4.2.1.17
   H2O + 3-methylbut-2-enoyl-CoA ⇌ 3-hydroxyisovaleryl-CoA  (intracellular)
   Genes: TTHERM_00055990

29. 3-methylbutanoyl-CoA:(acceptor) 2,3-oxidoreductase, EC 1.3.8.4, 1.3.8.7, 1.3.99.10, 1.3.99.3
   H(+) + isovaleryl-CoA + FAD ⇌ H(+) + FADH2 + 3-methylbut-2-enoyl-CoA  (intracellular)
   Genes: TTHERM_01019590

30. (S)-3-Hydroxyisobutyryl-CoA hydro-lyase, EC 4.2.1.17
   H2O + methacrylyl-CoA ⇌ (S)-3-hydroxyisobutyryl-CoA  (intracellular)
   Genes: TTHERM_00055990

Subsystem: Valine, leucine and isoleucine degradation